Gut microbiome atlas model msp_1280: Carotenoid biosynthesis
Organism: Elusimicrobia bacterium UBA1436 (metagenomic species pangenome msp_1280)
8 reactions.
The model file names no subsystems; reactions are grouped by the subsystem or pathway that their identifiers have in BiGG, VMH, KEGG or MetaCyc, so a group may be only a fragment of its pathway.

reaction | equation | compartment | EC | gene rule | PMID
Geranylgeranyl-diphosphate:geranylgeranyl-diphosphate | 2 Geranylgeranyl diphosphate → PPi + Prephytoene diphosphate | cytosol | 2.5.1.32 | - | -
prephytoene diphosphate:geranylgeranyl-diphosphate | Prephytoene diphosphate → PPi + 15-cis-Phytoene | cytosol | 2.5.1.32 | - | -
prephytoene diphosphate:geranylgeranyl-diphosphate | Prephytoene diphosphate → PPi + Phytoene | cytosol | 2.5.1.32 | - | -
rxn07352 | S-Adenosyl-L-methionine + 3,4-Dehydrorhodopin → S-Adenosyl-homocysteine + H+ + Anhydrorhodovibrin | cytosol | 2.1.1.- | - | -
rxn07355 | S-Adenosyl-L-methionine + Hydroxyspirilloxanthin → S-Adenosyl-homocysteine + H+ + Spirilloxanthin | cytosol | 2.1.1.- | - | -
rxn07358 | S-Adenosyl-L-methionine + Rhodopin → S-Adenosyl-homocysteine + H+ + 3,4-Dihydroanhydrorhodovibrin | cytosol | 2.1.1.- | - | -
rxn07360 | S-Adenosyl-L-methionine + 3',4'-Dihydrorhodovibrin → S-Adenosyl-homocysteine + H+ + 3,4,3',4'-Tetrahydrospirilloxanthin | cytosol | 2.1.1.- | - | -
rxn07366 | S-Adenosyl-L-methionine + Demethylspheroidene → S-Adenosyl-homocysteine + H+ + Spheroidene | cytosol | 2.1.1.- | - | -